Organism: Marchantia polymorpha
Source: MapMan bin assignment (MapMan store resource 538)

Transporter (1):
mapoly0037s0109

MapMan bin: Carbohydrate metabolism > sucrose metabolism > translocation
Identifier: 3.1.3
Parent bin: Carbohydrate metabolism > sucrose metabolism
Child terms with annotated genes: Carbohydrate metabolism > sucrose metabolism > translocation > sucrose transporter (1)
